MapMan bin: Coenzyme metabolism > chlorophyll metabolism > chlorophyll biosynthesis > de novo phytyl-diphosphate biosynthesis
Species: Utricularia gibba
Database: MapMan bin assignment (PLAZA 5.0)
Identifier: 7.13.1.8
Parent bin: Coenzyme metabolism > chlorophyll metabolism > chlorophyll biosynthesis
Child terms with annotated genes: Coenzyme metabolism > chlorophyll metabolism > chlorophyll biosynthesis > de novo phytyl-diphosphate biosynthesis > geranylgeranyl reductase (CHLP) (2)

Coenzyme metabolism > chlorophyll metabolism > chlorophyll biosynthesis > de novo phytyl-diphosphate biosynthesis > geranylgeranyl reductase (CHLP) (2):
unitig_749.g13444, unitig_0.g1389
